Organism: Hallella mizrahii. Proteins placed by automatic annotation (unreviewed entries).

Sub-pathway: L-isoleucine from 2-oxobutanoate
Step 1 of 4: acetolactate synthase (EC 2.2.1.6). Genes: ilvN (FYJ73_12165, A0A7K0KHR3), ilvB (FYJ73_12170, A0A7K0KIV4)
  2 pyruvate + H(+) = (2S)-2-acetolactate + CO2 [RHEA:25249]
Step 3 of 4: dihydroxy-acid dehydratase (EC 4.2.1.9). Genes: ilvD (FYJ73_12175, A0A7K0KHK4)
  (2R,3R)-2,3-dihydroxy-3-methylpentanoate = (S)-3-methyl-2-oxopentanoate + H2O [RHEA:27694]
  (2R)-2,3-dihydroxy-3-methylbutanoate = 3-methyl-2-oxobutanoate + H2O [RHEA:24809]
Step 4 of 4: branched-chain-amino-acid transaminase (EC 2.6.1.42). Genes: FYJ73_00145 (A0A7K0KCG9)
  L-leucine + 2-oxoglutarate = 4-methyl-2-oxopentanoate + L-glutamate [RHEA:18321]
  L-valine + 2-oxoglutarate = 3-methyl-2-oxobutanoate + L-glutamate [RHEA:24813]
  L-isoleucine + 2-oxoglutarate = (S)-3-methyl-2-oxopentanoate + L-glutamate [RHEA:24801]

Not placed at a step:
Other members. Genes: ilvC (FYJ73_12155, A0A7K0KHJ2)

Pathway: L-isoleucine biosynthesis (amino-acid biosynthesis) in Hallella mizrahii.
